Organism: Streptococcus troglodytae. Proteins placed by automatic annotation (unreviewed entries).

Sub-pathway: D-alanine from L-alanine
Step 1 of 1: alanine racemase (EC 5.1.1.1). Genes: alr (SRT_03200, A0A1L7LHA5)
  L-alanine = D-alanine [RHEA:20249]

Pathway: D-alanine biosynthesis (amino-acid biosynthesis) in Streptococcus troglodytae.
